A KEGG organism pathway
Organism: Subtercola sp. PAMC28395 (Prokaryotes > Bacteria > Actinomycetota > Subtercola)
Derived from the reference map by orthology, which does not show that the pathway is active here.

Reactions
* Dolichyl phosphate D-mannose + [Protein]-L-serine <=> Dolichyl phosphate + G13027 (R07620, EC 2.4.1.109). Catalysed by dolichyl-phosphate-mannose-protein mannosyltransferase: KPL76_09350, KPL76_14225.

This pathway is Other types of O-glycan biosynthesis - Subtercola sp. PAMC28395.
KEGG pathway subt00514
Class: Metabolism > Glycan biosynthesis and metabolism

O-linked glycosylation is the attachment of monosaccharides to the hydroxyl groups of amino acids, mostly serine and threonine, and is found in eukaryotes, archaea and bacteria. O-glycans exhibit diverse types of modifications where the innermost monosaccharide is N-acetylgalactosamine (map00512), mannose in mammals (map00515), and others (this map) including N-acetylglucosamine, fucose, glucose, galactose, mannose in yeast and arabinose in plants.
